Organism: Acidithiobacillus marinus. Proteins placed by automatic annotation (unreviewed entries).

Member: phosphatidylglycerol--prolipoprotein diacylglyceryl transferase (EC 2.5.1.145). Genes: lgt (B1757_10640, A0A2I1DJZ1)
  L-cysteinyl-[prolipoprotein] + a 1,2-diacyl-sn-glycero-3-phospho-(1'-sn-glycerol) = an S-1,2-diacyl-sn-glyceryl-L-cysteinyl-[prolipoprotein] + sn-glycerol 1-phosphate + H(+) [RHEA:56712]

Pathway: lipoprotein biosynthesis (diacylglyceryl transfer) (protein modification) in Acidithiobacillus marinus.
